Organism: Tuber aestivum. Proteins placed by automatic annotation (unreviewed entries).

Member: thymidylate synthase (EC 2.1.1.45). Genes: GSTUAT00005066001 (A0A292PWD1)
  dUMP + (6R)-5,10-methylene-5,6,7,8-tetrahydrofolate = 7,8-dihydrofolate + dTMP [RHEA:12104]

Pathway: dTTP biosynthesis (pyrimidine metabolism) in Tuber aestivum.
